Gut microbiome atlas model msp_0441: Reactions with no subsystem (part 2 of 3)
Organism: unclassified Roseburia (metagenomic species pangenome msp_0441)
507 reactions.

165. 1-tetradec-7-enoyl-sn-glycerol 3-phosphate O-acyltransferase (n-C14:1) (rxn08085), EC 2.3.1.51
   Tetradecenoyl-ACP + 1-tetradec-7-enoyl-sn-glycerol 3-phosphate <-> ACP + 1,2-ditetradec-7-enoyl-sn-glycerol 3-phosphate  (cytosol)

166. 1-octadec-7-enoyl-sn-glycerol 3-phosphate O-acyltransferase (n-C18:1) (rxn08089), EC 2.3.1.51
   Octadecenoyl-ACP + 1-octadec-11-enoyl-sn-glycerol 3-phosphate <-> ACP + 1,2-dioctadec-11-enoyl-sn-glycerol 3-phosphate  (cytosol)

167. glycerol-3-phosphate acyltransferase (C14:1) (rxn08548), EC 2.3.1.15
   Glycerol-3-phosphate + Tetradecenoyl-ACP <-> ACP + 1-tetradec-7-enoyl-sn-glycerol 3-phosphate  (cytosol)

168. glycerol-3-phosphate acyltransferase (C18:1) (rxn08552), EC 2.3.1.15
   Glycerol-3-phosphate + Octadecenoyl-ACP <-> ACP + 1-octadec-11-enoyl-sn-glycerol 3-phosphate  (cytosol)

169. Lysophospholipase L1 (2-acylglycerophosphotidate, n-C18:1) (periplasm) (rxn08802), EC 3.1.1.5
   H2O + 1-octadec-11-enoyl-sn-glycerol 3-phosphate -> H+ + Glycerol-3-phosphate + octadecenoate  (cytosol)

170. glycerol-3-phosphate acyltransferase (C14:0) (rxn08547), EC 2.3.1.15
   Glycerol-3-phosphate + Myristoyl-ACP -> ACP + 1-tetradecanoyl-sn-glycerol 3-phosphate  (cytosol)

171. Lysophospholipase L1 (2-acylglycerophosphotidate, n-C14:0) (periplasm) (rxn08797), EC 3.1.1.5
   H2O + 1-tetradecanoyl-sn-glycerol 3-phosphate -> H+ + Glycerol-3-phosphate + Myristic acid  (cytosol)

172. glycerol-3-phosphate acyltransferase (C16:0) (rxn08549), EC 2.3.1.15
   Glycerol-3-phosphate + Palmitoyl-ACP -> ACP + 1-hexadecanoyl-sn-glycerol 3-phosphate  (cytosol)

173. 1-hexadecanoyl-sn-glycerol 3-phosphate O-acyltransferase (n-C16:0) (rxn08086), EC 2.3.1.51
   Palmitoyl-ACP + 1-hexadecanoyl-sn-glycerol 3-phosphate -> ACP + 1,2-dihexadecanoyl-sn-glycerol 3-phosphate  (cytosol)

174. Phosphatidate phosphatase (n-C16:0) (rxn09065), EC 3.1.3.4
   H2O + 1,2-dihexadecanoyl-sn-glycerol 3-phosphate -> Phosphate + H+ + 1,2-Diacyl-sn-glycerol dihexadecanoyl  (cytosol)

175. diacylglycerol kinase (n-C16:0) (rxn08297), EC 2.7.1.107
   ATP + 1,2-Diacyl-sn-glycerol dihexadecanoyl -> ADP + 1,2-dihexadecanoyl-sn-glycerol 3-phosphate  (cytosol)

176. Lysophospholipase L1 (2-acylglycerophosphotidate, n-C16:0) (periplasm) (rxn08799), EC 3.1.1.5
   H2O + 1-hexadecanoyl-sn-glycerol 3-phosphate -> H+ + Glycerol-3-phosphate + Palmitate  (cytosol)

177. glycerol-3-phosphate acyltransferase (C16:1) (rxn08550), EC 2.3.1.15
   Glycerol-3-phosphate + Hexadecenoyl-ACP -> ACP + 1-hexadec-9-enoyl-sn-glycerol 3-phosphate  (cytosol)

178. 1-hexadec-7-enoyl-sn-glycerol 3-phosphate O-acyltransferase (n-C16:1) (rxn08087), EC 2.3.1.51
   Hexadecenoyl-ACP + 1-hexadec-9-enoyl-sn-glycerol 3-phosphate -> ACP + 1,2-dihexadec-9-enoyl-sn-glycerol 3-phosphate  (cytosol)

179. Phosphatidate phosphatase (n-C16:1) (rxn09066), EC 3.1.3.4
   H2O + 1,2-dihexadec-9-enoyl-sn-glycerol 3-phosphate -> Phosphate + H+ + 1,2-Diacyl-sn-glycerol dihexadec-9-enoyl  (cytosol)

180. diacylglycerol kinase (n-C16:1) (rxn08298), EC 2.7.1.107
   ATP + 1,2-Diacyl-sn-glycerol dihexadec-9-enoyl -> ADP + 1,2-dihexadec-9-enoyl-sn-glycerol 3-phosphate  (cytosol)

181. Lysophospholipase L1 (2-acylglycerophosphotidate, n-C16:1) (periplasm) (rxn08800), EC 3.1.1.5
   H2O + 1-hexadec-9-enoyl-sn-glycerol 3-phosphate -> H+ + Glycerol-3-phosphate + hexadecenoate  (cytosol)

182. glycerol-3-phosphate acyltransferase (C18:0) (rxn08551), EC 2.3.1.15
   Glycerol-3-phosphate + Octadecanoyl-ACP -> ACP + 1-octadecanoyl-sn-glycerol 3-phosphate  (cytosol)

183. 1-octadecanoyl-sn-glycerol 3-phosphate O-acyltransferase (n-C18:0) (rxn08088), EC 2.3.1.51
   Octadecanoyl-ACP + 1-octadecanoyl-sn-glycerol 3-phosphate -> ACP + 1,2-dioctadecanoyl-sn-glycerol 3-phosphate  (cytosol)

184. Phosphatidate phosphatase (n-C18:0) (rxn09067), EC 3.1.3.4
   H2O + 1,2-dioctadecanoyl-sn-glycerol 3-phosphate -> Phosphate + H+ + 1,2-Diacyl-sn-glycerol dioctadecanoyl  (cytosol)

185. diacylglycerol kinase (n-C18:0) (rxn08299), EC 2.7.1.107
   ATP + 1,2-Diacyl-sn-glycerol dioctadecanoyl -> ADP + 1,2-dioctadecanoyl-sn-glycerol 3-phosphate  (cytosol)

186. Lysophospholipase L1 (2-acylglycerophosphotidate, n-C18:0) (periplasm) (rxn08801), EC 3.1.1.5
   H2O + 1-octadecanoyl-sn-glycerol 3-phosphate -> H+ + Glycerol-3-phosphate + ocdca  (cytosol)

187. palmitoyl-glycerol-3-phosphate O-acyltransferase (rxn10202), EC 2.3.1.15
   Glycerol-3-phosphate + Palmitoyl-CoA -> CoA + 1-hexadecanoyl-sn-glycerol 3-phosphate  (cytosol)

188. palmitoyl-1-acylglycerol-3-phosphate O-acyltransferase (rxn10211), EC 2.3.1.51
   Palmitoyl-CoA + 1-hexadecanoyl-sn-glycerol 3-phosphate -> CoA + 1,2-dihexadecanoyl-sn-glycerol 3-phosphate  (cytosol)

189. isoheptadecanoyl-glycerol-3-phosphate O-acyltransferase (rxn10205), EC 2.3.1.15
   Glycerol-3-phosphate + fa11coa -> CoA + 1-isoheptadecanoyl-sn-glycerol 3-phosphate  (cytosol)

190. isoheptadecanoyl-1-acylglycerol-3-phosphate O-acyltransferase (rxn10214), EC 2.3.1.51
   fa11coa + 1-isoheptadecanoyl-sn-glycerol 3-phosphate -> CoA + 1,2-diisoheptadecanoyl-sn-glycerol 3-phosphate  (cytosol)

191. isoheptadecanoyl-phosphatidic acid phosphatase (rxn10238), EC 3.1.3.4
   H2O + 1,2-diisoheptadecanoyl-sn-glycerol 3-phosphate -> Phosphate + H+ + 1,2-Diisoheptadecanoyl-sn-glycerol  (cytosol)

192. isoheptadecanoyl-Diacylglycerol kinase (rxn10253), EC 2.7.1.107
   ATP + 1,2-Diisoheptadecanoyl-sn-glycerol -> ADP + 1,2-diisoheptadecanoyl-sn-glycerol 3-phosphate  (cytosol)

193. anteisoheptadecanoyl-glycerol-3-phosphate O-acyltransferase (rxn10206), EC 2.3.1.15
   Glycerol-3-phosphate + fa12coa -> CoA + 1-anteisoheptadecanoyl-sn-glycerol 3-phosphate  (cytosol)

194. anteisoheptadecanoyl-1-acylglycerol-3-phosphate O-acyltransferase (rxn10215), EC 2.3.1.51
   fa12coa + 1-anteisoheptadecanoyl-sn-glycerol 3-phosphate -> CoA + 1,2-dianteisoheptadecanoyl-sn-glycerol 3-phosphate  (cytosol)

195. anteisoheptadecanoyl-phosphatidic acid phosphatase (rxn10239), EC 3.1.3.4
   H2O + 1,2-dianteisoheptadecanoyl-sn-glycerol 3-phosphate -> Phosphate + H+ + 1,2-Dianteisoheptadecanoyl-sn-glycerol  (cytosol)

196. anteisoheptadecanoyl-Diacylglycerol kinase (rxn10254), EC 2.7.1.107
   ATP + 1,2-Dianteisoheptadecanoyl-sn-glycerol -> ADP + 1,2-dianteisoheptadecanoyl-sn-glycerol 3-phosphate  (cytosol)

197. isotetradecanoyl-glycerol-3-phosphate O-acyltransferase (rxn10207), EC 2.3.1.15
   Glycerol-3-phosphate + fa1coa -> CoA + 1-isotetradecanoyl-sn-glycerol 3-phosphate  (cytosol)

198. isotetradecanoyl-1-acylglycerol-3-phosphate O-acyltransferase (rxn10216), EC 2.3.1.51
   fa1coa + 1-isotetradecanoyl-sn-glycerol 3-phosphate -> CoA + 1,2-diisotetradecanoyl-sn-glycerol 3-phosphate  (cytosol)

199. isotetradecanoyl-phosphatidic acid phosphatase (rxn10240), EC 3.1.3.4
   H2O + 1,2-diisotetradecanoyl-sn-glycerol 3-phosphate -> Phosphate + H+ + 1,2-Diisotetradecanoyl-sn-glycerol  (cytosol)

200. isotetradecanoyl-Diacylglycerol kinase (rxn10255), EC 2.7.1.107
   ATP + 1,2-Diisotetradecanoyl-sn-glycerol -> ADP + 1,2-diisotetradecanoyl-sn-glycerol 3-phosphate  (cytosol)

201. isopentadecanoyl-glycerol-3-phosphate O-acyltransferase (rxn10208), EC 2.3.1.15
   Glycerol-3-phosphate + fa3coa -> CoA + 1-isopentadecanoyl-sn-glycerol 3-phosphate  (cytosol)

202. isopentadecanoyl-1-acylglycerol-3-phosphate O-acyltransferase (rxn10217), EC 2.3.1.51
   fa3coa + 1-isopentadecanoyl-sn-glycerol 3-phosphate -> CoA + 1,2-diisopentadecanoyl-sn-glycerol 3-phosphate  (cytosol)

203. isopentadecanoyl-phosphatidic acid phosphatase (rxn10241), EC 3.1.3.4
   H2O + 1,2-diisopentadecanoyl-sn-glycerol 3-phosphate -> Phosphate + H+ + 1,2-Diisopentadecanoyl-sn-glycerol  (cytosol)

204. isopentadecanoyl-Diacylglycerol kinase (rxn10256), EC 2.7.1.107
   ATP + 1,2-Diisopentadecanoyl-sn-glycerol -> ADP + 1,2-diisopentadecanoyl-sn-glycerol 3-phosphate  (cytosol)

205. anteisopentadecanoyl-glycerol-3-phosphate O-acyltransferase (rxn10209), EC 2.3.1.15
   Glycerol-3-phosphate + fa4coa -> CoA + 1-anteisopentadecanoyl-sn-glycerol 3-phosphate  (cytosol)

206. anteisopentadecanoyl-1-acylglycerol-3-phosphate O-acyltransferase (rxn10218), EC 2.3.1.51
   fa4coa + 1-anteisopentadecanoyl-sn-glycerol 3-phosphate -> CoA + 1,2-dianteisopentadecanoyl-sn-glycerol 3-phosphate  (cytosol)

207. anteisopentadecanoyl-phosphatidic acid phosphatase (rxn10242), EC 3.1.3.4
   H2O + 1,2-dianteisopentadecanoyl-sn-glycerol 3-phosphate -> Phosphate + H+ + 1,2-Dianteisopentadecanoyl-sn-glycerol  (cytosol)

208. anteisopentadecanoyl-Diacylglycerol kinase (rxn10257), EC 2.7.1.107
   ATP + 1,2-Dianteisopentadecanoyl-sn-glycerol -> ADP + 1,2-dianteisopentadecanoyl-sn-glycerol 3-phosphate  (cytosol)

209. isohexadecanoyl-glycerol-3-phosphate O-acyltransferase (rxn10210), EC 2.3.1.15
   Glycerol-3-phosphate + fa6coa -> CoA + 1-isohexadecanoyl-sn-glycerol 3-phosphate  (cytosol)

210. isohexadecanoyl-1-acylglycerol-3-phosphate O-acyltransferase (rxn10219), EC 2.3.1.51
   fa6coa + 1-isohexadecanoyl-sn-glycerol 3-phosphate -> CoA + 1,2-diisohexadecanoyl-sn-glycerol 3-phosphate  (cytosol)

211. isohexadecanoyl-phosphatidic acid phosphatase (rxn10243), EC 3.1.3.4
   H2O + 1,2-diisohexadecanoyl-sn-glycerol 3-phosphate -> Phosphate + H+ + 1,2-Diisohexadecanoyl-sn-glycerol  (cytosol)

212. isohexadecanoyl-Diacylglycerol kinase (rxn10258), EC 2.7.1.107
   ATP + 1,2-Diisohexadecanoyl-sn-glycerol -> ADP + 1,2-diisohexadecanoyl-sn-glycerol 3-phosphate  (cytosol)

213. fatty-acid-CoA ligase (octadecanoate transport via vectoral Co-A coupling) (rxn08454), EC 6.2.1.3
   ATP + CoA + H+ + ocdca -> PPi + AMP + strcoa  (cytosol)

214. stearoyl-1-acylglycerol-3-phosphate O-acyltransferase (rxn10213), EC 2.3.1.51
   strcoa + 1-octadecanoyl-sn-glycerol 3-phosphate -> CoA + 1,2-dioctadecanoyl-sn-glycerol 3-phosphate  (cytosol)

215. fatty-acid-CoA ligase (hexadecenoate transport via vectoral Co-A coupling) (rxn08453), EC 6.2.1.3
   ATP + CoA + H+ + hexadecenoate -> PPi + AMP + Hexadecenoyl-CoA  (cytosol)

216. myristoyl-1-acylglycerol-3-phosphate O-acyltransferase (rxn10212), EC 2.3.1.51
   Myristoyl-CoA + 1-tetradecanoyl-sn-glycerol 3-phosphate -> CoA + 1,2-ditetradecanoyl-sn-glycerol 3-phosphate  (cytosol)

217. Phosphatidate phosphatase (n-C14:0) (rxn09063), EC 3.1.3.4
   H2O + 1,2-ditetradecanoyl-sn-glycerol 3-phosphate -> Phosphate + H+ + 1,2-Diacyl-sn-glycerol ditetradecanoyl  (cytosol)

218. diacylglycerol kinase (n-C14:0) (rxn08295), EC 2.7.1.107
   ATP + 1,2-Diacyl-sn-glycerol ditetradecanoyl -> ADP + 1,2-ditetradecanoyl-sn-glycerol 3-phosphate  (cytosol)

219. fatty-acid-CoA ligase (octadecenoate transport via vectoral Co-A coupling) (rxn08455), EC 6.2.1.3
   ATP + CoA + H+ + octadecenoate -> PPi + AMP + Octadecenoyl-CoA  (cytosol)

220. Lysophospholipase L1 (2-acylglycerophosphotidate, n-C14:1) (periplasm) (rxn08798), EC 3.1.1.5
   H2O + 1-tetradec-7-enoyl-sn-glycerol 3-phosphate -> H+ + Glycerol-3-phosphate + tetradecenoate  (cytosol)

221. fatty-acid-CoA ligase (tetradecenoate transport via vectoral Co-A coupling) (rxn08451), EC 6.2.1.3
   ATP + CoA + H+ + tetradecenoate -> PPi + AMP + Tetradecenoyl-CoA  (cytosol)

222. Phosphatidate phosphatase (n-C18:1) (rxn09068), EC 3.1.3.4
   H2O + 1,2-dioctadec-11-enoyl-sn-glycerol 3-phosphate -> Phosphate + H+ + 1,2-Diacyl-sn-glycerol dioctadec-11-enoyl  (cytosol)

223. diacylglycerol kinase (n-C18:1) (rxn08300), EC 2.7.1.107
   ATP + 1,2-Diacyl-sn-glycerol dioctadec-11-enoyl -> ADP + 1,2-dioctadec-11-enoyl-sn-glycerol 3-phosphate  (cytosol)

224. Phosphatidate phosphatase (n-C14:1) (rxn09064), EC 3.1.3.4
   H2O + 1,2-ditetradec-7-enoyl-sn-glycerol 3-phosphate -> Phosphate + H+ + 1,2-Diacyl-sn-glycerol ditetradec-7-enoyl  (cytosol)

225. diacylglycerol kinase (n-C14:1) (rxn08296), EC 2.7.1.107
   ATP + 1,2-Diacyl-sn-glycerol ditetradec-7-enoyl -> ADP + 1,2-ditetradec-7-enoyl-sn-glycerol 3-phosphate  (cytosol)

226. 1-tetradecanoyl-sn-glycerol 3-phosphate O-acyltransferase (n-C12:0) (rxn08083), EC 2.3.1.51
   Dodecanoyl-ACP + 1-dodecanoyl-sn-glycerol 3-phosphate -> ACP + 1,2-didodecanoyl-sn-glycerol 3-phosphate  (cytosol)

227. Phosphatidate phosphatase (n-C12:0) (rxn09062), EC 3.1.3.4
   H2O + 1,2-didodecanoyl-sn-glycerol 3-phosphate -> Phosphate + H+ + 1,2-Diacyl-sn-glycerol didodecanoyl  (cytosol)

228. diacylglycerol kinase (n-C12:0) (rxn08294), EC 2.7.1.107
   ATP + 1,2-Diacyl-sn-glycerol didodecanoyl -> ADP + 1,2-didodecanoyl-sn-glycerol 3-phosphate  (cytosol)

229. Lysophospholipase L1 (2-acylglycerophosphotidate, n-C12:0) (periplasm) (rxn08796), EC 3.1.1.5
   H2O + 1-dodecanoyl-sn-glycerol 3-phosphate -> H+ + Glycerol-3-phosphate + ddca  (cytosol)

230. fatty-acid-CoA ligase (dodecanoate transport via vectoral Co-A coupling) (rxn08449), EC 6.2.1.3
   ATP + CoA + H+ + ddca -> PPi + AMP + Lauroyl-CoA  (cytosol)

231. Glycerone phosphate phosphohydrolase (alkaline optimum) (rxn00743), EC 3.1.3.1
   H2O + Glycerone-phosphate -> Phosphate + H+ + Glycerone  (cytosol)

232. Dethiobiotin:sulfur sulfurtransferase (rxn00796), EC 2.8.1.6
   2 S + Dethiobiotin -> BIOT + H2S  (cytosol)

233. Biotin:apo-[acetyl-CoA:carbondioxide ligase (ADP-forming)] ligase (rxn06726), EC 6.3.4.15
   ATP + H+ + BIOT + Apo-[acetyl-CoA carboxylase] -> PPi + AMP + Holo-[acetyl-CoA carboxylase]  (cytosol)

234. D-Galactose:NAD+ 1-oxidoreductase (rxn00809), EC 1.1.1.21
   NADH + Dulcose -> NAD + 3 H+ + Galactose  (cytosol)

235. aldose-1-epimerase (rxn08582), EC 5.1.3.3
   beta D-Galactose <-> Galactose  (cytosol)

236. D-Galactose:NADP+ 1-oxidoreductase (rxn00811), EC 1.1.1.21
   NADPH + Dulcose -> NADP + 3 H+ + Galactose  (cytosol)

237. sn-Glycero-3-phospho-1-inositol glycerophosphohydrolase (rxn00889), EC 3.1.4.44, 3.1.4.46
   H2O + sn-glycero-3-Phospho-1-inositol -> Glycerol-3-phosphate + L-Inositol  (cytosol)

238. 5-Methyltetrahyfrofolate:(acceptor) oxidoreductase (rxn00909), EC 1.5.1.20, 1.7.99.5
   5-10-Methylenetetrahydrofolate + FADH2 <-> FAD + 5-Methyltetrahydrofolate  (cytosol)

239. Phenol sulfate sulfohydrolase (rxn00925), EC 3.1.6.1
   H2O + Arylsulfate -> Sulfate + H+ + Phenol  (cytosol)

240. Sulfate adenyltransferase (rxn09240), EC 2.7.7.4
   H2O + ATP + GTP + Sulfate -> Phosphate + PPi + GDP + APS  (cytosol)

241. S-(5-deoxy-D-ribos-5-yl)-L-homocysteine homocysteine-lyase (rxn00955), EC 4.4.1.21
   H2O + S-Ribosylhomocysteine -> D-Ribose + Homocysteine  (cytosol)

242. citrate hydro-lyase (rxn00973), EC 4.2.1.3
   Citrate <-> Isocitrate  (cytosol)

243. Cellobiose 2-epimerase (rxn01052), EC 5.1.3.11
   CELB <-> D-Glucosyl-D-mannose  (cytosol)

244. Lactose 6-phosphate galactohydrolase (rxn01228), EC 3.2.1.23
   H2O + Lactose-6-phosphate -> Phosphate + H+ + LACT  (cytosol)

245. Lactose galactohydrolase (rxn00816), EC 3.2.1.108, 3.2.1.23
   H2O + LACT -> D-Glucose + Galactose  (cytosol)

246. Dihydrolipoamide:NAD+ oxidoreductase (rxn01241), EC 1.8.1.4
   NAD + Dihydrolipoamide <-> NADH + H+ + Lipoamide  (cytosol)

247. Isomaltose 6-alpha-D-glucanohydrolase (rxn01259), EC 3.2.1.10
   H2O + Brachiose -> 2 D-Glucose  (cytosol)

248. Pyrimidine-5'-nucleotide phosphoribo(deoxyribo)hydrolase (rxn01562), EC 3.2.2.10
   H2O + Pyrimidine 5'-nucleotide -> 3 H+ + ribose-5-phosphate + Pyrimidine  (cytosol)

249. Purine nucleoside:orthophosphate ribosyltransferase (rxn01684), EC 2.4.2.1
   Phosphate + H+ + Nebularine <-> Purine + Ribose 1-phosphate  (cytosol)

250. Shikimate:NADP+ 5-oxidoreductase (rxn01741), EC 1.1.1.25
   NADPH + H+ + 5-Dehydroshikimate -> NADP + Shikimate  (cytosol)

251. O-Succinyl-L-homoserine succinate-lyase (adding cysteine) (rxn01816), EC 2.5.1.48, 4.2.99.9
   Succinate + Cystathionine <-> L-Cysteine + O-Succinyl-L-homoserine  (cytosol)

252. thiazole phosphate synthesis (xylulose 5-phosphate), yeast-specific (rxn09631)
   Glycine + H+ + L-Cysteine + D-Xylulose5-phosphate + O-Acetyl-L-homoserine -> 3 H2O + CO2 + NH3 + Pyruvate + Acetate + GABA + 4-Methyl-5--2-phosphoethyl-thiazole  (cytosol)

253. Lactaldehyde:NAD+ 1-oxidoreductase (rxn01835), EC 1.1.1.21
   NADH + H+ + 2-Oxopropanal -> NAD + Lactaldehyde  (cytosol)

254. Propane-1,2-diol:NAD+ 1-oxidoreductase (rxn01879), EC 1.1.1.21
   NADPH + H+ + Lactaldehyde -> NADP + 1,2-Propanediol  (cytosol)

255. 2-Acyl-sn-glycero-3-phosphocholine acylhydrolase (rxn01982), EC 3.1.1.5
   H2O + 3-Lysolecithin -> Carboxylic acid + H+ + Glycerophosphocholine  (cytosol)

256. (R)-10-Hydroxystearate 10-hydro-lyase (rxn02023), EC 4.2.1.53
   H2O + Oleate -> (R)-10-Hydroxystearate  (cytosol)

257. D-O-Phosphoserine phosphohydrolase (rxn02046), EC 3.1.3.3
   H2O + D-O-Phosphoserine -> Phosphate + H+ + D-Serine  (cytosol)

258. dTDPglucose 4-epimerase (rxn02138), EC 5.1.3.2
   dTDPglucose <-> dTDP-galactose  (cytosol)

259. 2-Acetolactate methylmutase (rxn02187), EC 5.4.99.3, 1.1.1.86
   2-Oxo-3-hydroxyisovalerate -> ALCTT  (cytosol)

260. 3'-Ribonucleotide phosphohydrolase (rxn02195), EC 3.1.3.6
   H2O + 3'-Ribonucleotide -> Phosphate + H+ + Ribonucleoside  (cytosol)

261. (2R,3S)-2,3-dimethylmalate hydro-lyase (dimethylmaleate-forming) (rxn02203), EC 4.2.1.85
   (2R,3S)-2,3-Dimethylmalate <-> H2O + Dimethylmaleic acid  (cytosol)

262. Nucleoside-2',3'-cyclic-phosphate 3'-nucleotidohydrolase (rxn02454), EC 3.1.4.16
   H2O + 2',3'-Cyclic nucleotide -> Nucleoside 3'-phosphate  (cytosol)

263. Galactosylglycerol galactohydrolase (rxn02581), EC 3.2.1.23
   H2O + Galactosylglycerol -> Glycerol + Galactose  (cytosol)

264. (S,S)-Butane-2,3-diol:NAD+ oxidoreductase (rxn02632), EC 1.1.1.76
   NAD + (S,S)-2,3-Butanediol <-> NADH + H+ + (S)-Acetoin  (cytosol)

265. Digalactosylceramide galactohydrolase (rxn02822), EC 3.2.1.22
   H2O + Digalactosylceramide -> Galactose + Cerebroside  (cytosol)

266. N-Acetylmuramoyl-Ala amidohydrolase (rxn02875), EC 3.5.1.28
   H2O + N-Acetylmuramoyl-Ala <-> L-Alanine + N-Acetyl-D-muramoate  (cytosol)

267. N-Acetylmuramoyl-Ala amidohydrolase (rxn14346), EC 3.5.1.28
   H2O + N-Acetylmuramoyl-Ala <-> L-Alanine + N-Acetylmuramate  (cytosol)

268. Trihexosylceramide N-acetylhexosaminohydrolase (rxn02922), EC 3.2.1.52
   H2O + Globoside -> N-Acetyl-D-chondrosamine + Trihexosylceramide  (cytosol)

269. 3-Phospho-D-erythronate hydro-lyase (rxn02936), EC 4.2.1.11
   3-Phospho-D-erythronate <-> H2O + Phosphoenol-4-deoxy-3-tetrulosonate  (cytosol)

270. (S)-4-Amino-5-oxopentanoate:NADP+ 5-oxidoreductase (rxn02990), EC 1.2.1.41
   NADP + Phosphate + L-Glutamate1-semialdehyde <-> NADPH + L-Glutamyl 1-phosphate  (cytosol)

271. Glycodeoxycholate amidohydrolase (rxn03094), EC 3.5.1.24
   H2O + Glycodeoxycholate <-> Glycine + Deoxycholate  (cytosol)

272. Taurodeoxycholate amidohydrolase (rxn03095), EC 3.5.1.24
   H2O + Taurodeoxycholate <-> Taurine + Deoxycholate  (cytosol)

273. 1-(1-Alkenyl)-sn-glycero-3-phosphocholine acylhydrolase (rxn03102), EC 3.1.1.5
   H2O + 1-Alkenylglycerophosphocholine -> H+ + Glycerophosphocholine + Alkenate  (cytosol)

274. ATP:L-methione S-adenosyltransferase (rxn03264), EC 2.5.1.6
   H2O + ATP + Selenomethionine <-> Phosphate + PPi + Se-Adenosylselenomethionine  (cytosol)

275. dTDP-6-deoxy-L-mannose:NADP+ 4-oxidoreductase (rxn03269), EC 1.1.1.133
   NADPH + H+ + GDP-4-oxo-L-rhamnose -> NADP + GDP-L-rhamnose  (cytosol)

276. rxn03282, EC 1.1.1.1
   NAD + 5beta-Cholestane-3alpha,7alpha,26-triol <-> NADH + H+ + 3alpha,7alpha-Dihydroxy-5beta-cholestan-26-al  (cytosol)

277. Undecaprenyl-diphospho-N-acetylmuramoyl-(N-acetylglucosamine)- (rxn03409), EC 6.3.1.2
   ATP + NH3 + Undecaprenyl-diphospho-N-acetylmuramoyl--N-acetylglucosamine-L-ala-D-glu-meso-2-6-diaminopimeloyl-D-ala-D-ala -> ADP + Phosphate + H+ + Undecaprenyl-diphospho-N-acetylmuramoyl-(N-acetylglucosamine)-L-alanyl-D-glutaminyl-meso-2,6-diaminopimeloyl-D-alanyl-D-alanine  (cytosol)

278. Gal-beta1->3GalNAc-beta1->4Gal-beta1->4Glc-beta1->1'Cer (rxn03462), EC 3.2.1.23
   H2O + GA1 -> Galactose + GA2  (cytosol)

279. beta-D-Galactosyl-1,4-beta-D-glucosylceramide (rxn02495), EC 3.2.1.52
   H2O + GA2 -> N-Acetyl-D-chondrosamine + LacCer  (cytosol)

280. Acylneuraminyl hydrolase (rxn03465), EC 3.2.1.18
   H2O + GQ1 -> Neu5Ac + GT1b  (cytosol)

281. rxn03467, EC 3.2.1.18
   H2O + GT1b -> Neu5Ac + GD1b  (cytosol)

282. rxn03548, EC 1.1.1.1
   trans-3-Chloro-2-propene-1-ol -> 2 H+ + 3-Chloroallyl aldehyde  (cytosol)

283. rxn03549, EC 1.1.1.1
   cis-3-Chloro-2-propene-1-ol -> 2 H+ + 3-Chloroallyl aldehyde  (cytosol)

284. beta-D-Galactopyranosyl-(13)-N-acetyl-D-hexosamine:phosphate (rxn03634), EC 2.4.1.211
   Phosphate + H+ + Lacto-N-biose <-> N-Acetyl-D-glucosamine + D-Galactose 1-phosphate  (cytosol)

285. D-galactose 1-phosphatase (rxn08571), EC 3.1.3.10
   H2O + D-Galactose 1-phosphate -> Phosphate + H+ + Galactose  (cytosol)

286. trans-hexaprenyltranstransferase (rxn03891), EC 2.5.1.30
   Isopentenyldiphosphate + all-trans-Hexaprenyl diphosphate -> PPi + all-trans-Heptaprenyl diphosphate  (cytosol)

287. nitric oxide, NAD(P)H2:oxygen oxidoreductase (rxn03990), EC 1.14.12.17
   NADH + 2 O2 + 2 NO -> NAD + H+ + 2 Nitrate  (cytosol)

288. nitric oxide, NADPH2:oxygen oxidoreductase (rxn03991), EC 1.14.12.17
   NADPH + 2 O2 + 2 NO -> NADP + H+ + 2 Nitrate  (cytosol)

289. sarcosine:oxygen oxidoreductase (deaminating) (rxn04093), EC 1.4.3.19
   H2O + O2 + Sarcosine -> H2O2 + Glyoxalate + Methanamine  (cytosol)

290. N-ethylglycine:oxygen oxidoreductase (deaminating) (rxn04094), EC 1.4.3.19
   H2O + O2 + N-Ethylglycine -> H2O2 + Glyoxalate + Ethylamine  (cytosol)

291. ferreirin:NADP+ oxidoreductase (rxn04418), EC 1.3.1.45
   NADPH + H+ + Dehydroferreirin <-> NADP + Ferreirin  (cytosol)

292. L-iditol:NAD+ 2-oxidoreductase (rxn04943), EC 1.1.1.14
   NADH + H+ + L-Sorbose -> NAD + L-Iditol  (cytosol)

293. di-trans,poly-cis-decaprenyl-diphosphate:isopentenyl-diphosphate (rxn05030), EC 2.5.1.31
   Isopentenyldiphosphate + all trans Decaprenyl diphosphate -> PPi + Bactoprenyl diphosphate  (cytosol)

294. murein polymerizing transglycosylase 2 (three linked units) (rxn08958)
   Undecaprenyl-diphospho-N-acetylmuramoyl--N-acetylglucosamine-L-ala-D-glu-meso-2-6-diaminopimeloyl-D-ala-D-ala + two linked disacharide pentapeptide murein units (uncrosslinked, middle of chain) <-> Bactoprenyl diphosphate + three linked disacharide pentapeptide murein units (uncrosslinked, middle of chain)  (cytosol)

295. murein crosslinking transpeptidase 1A:(A2pm->D-ala) (periplasm) (rxn08889)
   three linked disacharide pentapeptide murein units (uncrosslinked, middle of chain) <-> 2 D-Alanine + three disacharide linked murein units (pentapeptide crosslinked tetrapeptide (A2pm->D-ala) tetrapeptide corsslinked tetrapeptide (A2pm->D-ala)) (middle of chain)  (cytosol)

296. D-alanine:oxygen oxidoreductase (deaminating) (rxn04092), EC 1.4.3.3, 1.4.3.19
   H2O + O2 + D-Alanine -> NH3 + Pyruvate + H2O2  (cytosol)

297. murein D,D-carboxypeptidase (murein5px4p) (periplasm) (rxn08890), EC 3.4.16.4
   H2O + two disacharide linked murein units, pentapeptide crosslinked tetrapeptide (A2pm->D-ala) (middle of chain) <-> D-Alanine + two disacharide linked murein units, tetrapeptide corsslinked tetrapeptide (A2pm->D-ala) (middle of chain)  (cytosol)

298. murein D,D-carboxypeptidase (murein5px4px4p) (periplasm) (rxn08891), EC 3.4.16.4
   H2O + three disacharide linked murein units (pentapeptide crosslinked tetrapeptide (A2pm->D-ala) tetrapeptide corsslinked tetrapeptide (A2pm->D-ala)) (middle of chain) <-> D-Alanine + three disacharide linked murein units (tetrapeptide crosslinked tetrapeptide (A2pm->D-ala) & tetrapeptide corsslinked tetrapeptide (A2pm->D-ala)) (middle of chain)  (cytosol)

299. murein D,D-carboxypeptidase (murein5p5p) (periplasm) (rxn08892), EC 3.4.16.4
   H2O + two linked disacharide pentapeptide murein units (uncrosslinked, middle of chain) <-> D-Alanine + two linked disacharide pentapeptide and tetrapeptide murein units (uncrosslinked, middle of chain)  (cytosol)

300. murein D,D-carboxypeptidase (murein5p4p) (periplasm) (rxn08893), EC 3.4.16.4
   H2O + two linked disacharide pentapeptide and tetrapeptide murein units (uncrosslinked, middle of chain) <-> D-Alanine + two linked disacharide tetrapeptide murein units (uncrosslinked, middle of chain)  (cytosol)

301. murein D,D-carboxypeptidase (murein5p3p) (periplasm) (rxn08894), EC 3.4.16.4
   H2O + two linked disacharide pentapeptide and tripeptide murein units (uncrosslinked, middle of chain) <-> D-Alanine + two linked disacharide tetrapeptide and tripeptide murein units (uncrosslinked, middle of chain)  (cytosol)

302. murein L,D-carboxypeptidase (murein4p4p) (periplasm) (rxn08927), EC 3.4.17.13
   H2O + two linked disacharide tetrapeptide murein units (uncrosslinked, middle of chain) <-> D-Alanine + two linked disacharide tetrapeptide and tripeptide murein units (uncrosslinked, middle of chain)  (cytosol)

303. murein L,D-carboxypeptidase (murein4p3p) (periplasm) (rxn08929), EC 3.4.17.13
   H2O + two linked disacharide tetrapeptide and tripeptide murein units (uncrosslinked, middle of chain) <-> D-Alanine + two linked disacharide tripeptide murein units (uncrosslinked, middle of chain)  (cytosol)

304. murein D,D-endopeptidase (murein5px4p) (periplasm) (rxn08897)
   H2O + two disacharide linked murein units, pentapeptide crosslinked tetrapeptide (A2pm->D-ala) (middle of chain) <-> two linked disacharide pentapeptide and tetrapeptide murein units (uncrosslinked, middle of chain)  (cytosol)

305. 5'-ribonucleotide phosphohydrolase (rxn05050), EC 3.1.3.5
   H2O + 5'-Ribonucleotide -> Phosphate + H+ + Ribonucleoside  (cytosol)

306. FACOAL140(ISO) (rxn05247), EC 6.2.1.3
   ATP + CoA + H+ + fa1 -> PPi + AMP + fa1coa  (cytosol)

307. FACOAL150(anteiso) (rxn05248), EC 6.2.1.3
   ATP + CoA + H+ + fa4 -> PPi + AMP + fa4coa  (cytosol)

308. FACOAL150(ISO) (rxn05249), EC 6.2.1.3
   ATP + CoA + H+ + fa3 -> PPi + AMP + fa3coa  (cytosol)

309. FACOAL160(ISO) (rxn05250), EC 6.2.1.3
   ATP + CoA + H+ + fa6 -> PPi + AMP + fa6coa  (cytosol)

310. FACOAL170(anteiso) (rxn05251), EC 6.2.1.3
   ATP + CoA + H+ + fa12 -> PPi + AMP + fa12coa  (cytosol)

311. FACOAL170(ISO) (rxn05252), EC 6.2.1.3
   ATP + CoA + H+ + fa11 -> PPi + AMP + fa11coa  (cytosol)

312. Chloride:hydrogen-peroxide oxidoreductase (rxn05762), EC 1.11.1.10
   H2O2 + 2 Cl- + 2 RH <-> 2 H2O + 2 RCl  (cytosol)

313. Acyl phosphate phosphohydrolase (rxn05854), EC 3.6.1.7
   H2O + Acyl phosphate -> Phosphate + Carboxylic acid + 2 H+  (cytosol)

314. 3-Acylpyruvate acylhydrolase (rxn05856), EC 3.7.1.5
   H2O + 3-Acylpyruvate -> Pyruvate + Carboxylic acid + H+  (cytosol)

315. Secondary_alcohol:NAD+ oxidoreductase (rxn05872), EC 1.1.1.1
   NADH + H+ + Ketone -> NAD + Secondary alcohol  (cytosol)

316. Orthophosphoric-monoester phosphohydrolase (alkaline optimum) (rxn05874), EC 3.1.3.1, 3.1.3.2
   H2O + Phosphate monoester -> Phosphate + Alcohol + H+  (cytosol)

317. Dethiobiotin:sulfur sulfurtransferase (rxn05927), EC 2.8.1.6
   2 S-Adenosyl-L-methionine + S + Dethiobiotin -> 2 L-Methionine + BIOT + 2 5'-Deoxyadenosine  (cytosol)

318. Formate acetyltransferase-glycine (rxn06768), EC 1.97.1.4
   S-Adenosyl-L-methionine + Dihydroflavodoxin + [Formate C-acetyltransferase]-glycine <-> L-Methionine + 5'-Deoxyadenosine + Flavodoxin semiquinone + [Formate C-acetyltransferase]-glycin-2-yl radical  (cytosol)

319. L-methionine:thioredoxin-disulfide S-oxidoreductase (rxn07437), EC 1.8.4.11, 1.8.4.13
   H2O + L-Methionine + trdox <-> trdrd + L-Methionine (S)-S-oxide  (cytosol)

320. cysteine synthase (Thiosulfate) (rxn05733), EC 4.2.99.8, 2.5.1.47, 2.5.1.49
   H2S2O3 + O-Acetyl-L-serine + trdrd -> Acetate + Sulfite + L-Cysteine + trdox  (cytosol)

321. peptide-L-methionine:thioredoxin-disulfide S-oxidoreductase (rxn06595), EC 1.8.4.11
   H2O + trdox + Peptide-L-methionine <-> trdrd + Peptide-L-methionine (S)-S-oxide  (cytosol)

322. 2'-Deoxyribonucleoside diphosphate:oxidized-thioredoxin (rxn06641), EC 1.17.4.1
   trdrd + Ribonucleoside diphosphate -> H2O + 2'-Deoxyribonucleoside diphosphate + trdox  (cytosol)

323. 2'-Deoxyribonucleoside triphosphate:oxydized-thioredoxin (rxn06648), EC 1.17.4.2
   Ribonucleoside triphosphate + trdrd -> H2O + 2'-Deoxyribonucleoside triphosphate + trdox  (cytosol)

324. acetyl-phosphate trimethylamine:thioredoxin disulfide (rxn11678), EC 1.21.4.4
   Phosphate + 2 H+ + BET + trdrd -> H2O + Acetylphosphate + (CH3)3N + trdox  (cytosol)

325. L-Histidinal:NAD+ oxidoreductase (rxn05934), EC 1.1.1.23
   2 NADH + H+ + L-Histidine -> H2O + 2 NAD + L-Histidinal  (cytosol)

326. 2-Lysophosphatidylcholine acylhydrolase (rxn05962), EC 3.1.1.5
   2 H2O + Lecithin -> 2 Carboxylic acid + 2 H+ + Glycerophosphocholine  (cytosol)

327. (S)-2-Hydroxy-acid:oxygen 2-oxidoreductase (rxn05979), EC 1.1.3.15
   O2 + (S)-2-Hydroxyacid -> H2O2 + 2-Oxo acid  (cytosol)

328. rxn05778, EC 1.4.1.1, 1.4.1.2, 1.4.1.3, 1.4.1.4, 1.4.1.5, 1.4.1.7, 1.4.1.8, 1.4.1.9, 1.4.1.10, 1.4.1.12, 1.4.1.15, 1.4.1.19, 1.4.1.20
   NADH + NH3 + 2-Oxo acid -> H2O + NAD + alpha-Amino acid  (cytosol)

329. rxn05779, EC 1.4.1.1, 1.4.1.2, 1.4.1.3, 1.4.1.4, 1.4.1.5, 1.4.1.7, 1.4.1.8, 1.4.1.9, 1.4.1.10, 1.4.1.12, 1.4.1.15, 1.4.1.19, 1.4.1.20
   NADPH + NH3 + 2-Oxo acid -> H2O + NADP + alpha-Amino acid  (cytosol)

330. triacylglycerol acylhydrolase (rxn05990), EC 3.1.1.3, 3.1.1.34, 3.1.1.79
   H2O + Triglyceride -> Carboxylic acid + H+ + 1,2-Diacyl-sn-glycerol  (cytosol)

331. 1,2-Diacyl-sn-glycerol acylhydrolase (rxn06218), EC 3.1.1.3
   H2O + 1,2-Diacyl-sn-glycerol -> Carboxylic acid + H+ + 2-Glyceride  (cytosol)

332. acyl-[acyl-carrier-protein]:NAD+ oxidoreductase (rxn05994), EC 1.3.1.9
   NADH + H+ + trans-2,3-Dehydroacyl-[acyl-carrier protein] -> NAD + Acyl-[acyl-carrier protein]  (cytosol)

333. NADH:ubiquinone oxidoreductase (rxn06108), EC 1.6.5.3
   NADH + H+ + Q -> NAD + QH2  (cytosol)

334. Protein glutamine amidohydrolase (rxn06194), EC 3.5.1.44
   H2O + Protein glutamine -> NH3 + Protein glutamate  (cytosol)

335. rxn06285, EC 2.1.1.72
   S-Adenosyl-L-methionine + DNA adenine -> S-Adenosyl-homocysteine + H+ + DNA 6-methylaminopurine  (cytosol)

336. tRNA-uridine uracilmutase (rxn06298), EC 5.4.99.12
   tRNA uridine -> tRNA pseudouridine  (cytosol)

337. alpha-L-fucoside fucohydrolase (rxn06328), EC 3.2.1.51
   H2O + alpha-L-Fucoside -> Alcohol + L-Fucose  (cytosol)

338. (3R)-3-Hydroxyacyl-CoA hydro-lyase (rxn06347), EC 4.2.1.17
   (R)-3-Hydroxyacyl-CoA <-> H2O + cis-2,3-Dehydroacyl-CoA  (cytosol)

339. rxn06394, EC 3.2.1.18
   H2O + GM3 -> Neu5Ac + LacCer  (cytosol)